Tricarboxylic acid cycle in Vibrio rumoiensis 1S-45

Class: Carbohydrate metabolism. Proteins placed by automatic annotation (unreviewed entries).

Sub-pathway: isocitrate from oxaloacetate
Step 1 of 2: citrate synthase (unknown stereospecificity) (EC 2.3.3.16); citrate (Si)-synthase (EC 2.3.3.1). Genes: A1QC_02425 (A0A1E5E1C8)
  oxaloacetate + acetyl-CoA + H2O = citrate + CoA + H(+) [RHEA:16845]
Step 1 of 2: citrate synthase (unknown stereospecificity) (EC 2.3.3.16); citrate (Si)-synthase (EC 2.3.3.1); 2-methylcitrate synthase (EC 2.3.3.5). Genes: A1QC_08645 (A0A1E5E325)
  oxaloacetate + acetyl-CoA + H2O = citrate + CoA + H(+) [RHEA:16845]
  propanoyl-CoA + oxaloacetate + H2O = (2S,3S)-2-methylcitrate + CoA + H(+) [RHEA:23780]
Step 2 of 2: aconitate hydratase (EC 4.2.1.3); 2-methylisocitrate dehydratase (EC 4.2.1.99). Genes: A1QC_10075 (A0A1E5E198)
  citrate = D-threo-isocitrate [RHEA:10336]
  (2S,3R)-3-hydroxybutane-1,2,3-tricarboxylate = 2-methyl-cis-aconitate + H2O [RHEA:17941]

Sub-pathway: succinate from succinyl-CoA (ligase route)
Step 1 of 1: succinate--CoA ligase (ADP-forming) (EC 6.2.1.5); succinate--CoA ligase (GDP-forming) (EC 6.2.1.4). Genes: sucC (A1QC_02460, A0A1E5E0N5), sucD (A1QC_02465, A0A1E5E0N7)
  succinate + ATP + CoA = succinyl-CoA + ADP + phosphate [RHEA:17661]
  GTP + succinate + CoA = succinyl-CoA + GDP + phosphate [RHEA:22120]

Sub-pathway: fumarate from succinate (eukaryal route)
Step 1 of 1: succinate dehydrogenase (EC 1.3.5.1). Genes: A1QC_02440 (A0A1E5E0R7)
  a quinone + succinate = fumarate + a quinol [RHEA:40523]

Sub-pathway: (S)-malate from fumarate
Step 1 of 1: fumarate hydratase (EC 4.2.1.2). Genes: aspA (A1QC_12290, A0A1E5DZE2)
  (S)-malate = fumarate + H2O [RHEA:12460]

Not placed at a step:
Other members. Genes: A1QC_02435 (A0A1E5E0S1)
